IMP biosynthesis via de novo pathway in Teichococcus oryzae

Class: Purine metabolism. Proteins placed by automatic annotation (unreviewed entries).

Sub-pathway: IMP from 5-formamido-1-(5-phospho-D-ribosyl)imidazole-4-carboxamide
Step 1 of 1: IMP cyclohydrolase (EC 3.5.4.10); phosphoribosylaminoimidazolecarboxamide formyltransferase (EC 2.1.2.3). Genes: purH (F0Q34_06655, A0A5B2TI14)
  IMP + H2O = 5-formamido-1-(5-phospho-D-ribosyl)imidazole-4-carboxamide [RHEA:18445]
  (6R)-10-formyltetrahydrofolate + 5-amino-1-(5-phospho-beta-D-ribosyl)imidazole-4-carboxamide = 5-formamido-1-(5-phospho-D-ribosyl)imidazole-4-carboxamide + (6S)-5,6,7,8-tetrahydrofolate [RHEA:22192]

Sub-pathway: N(1)-(5-phospho-D-ribosyl)glycinamide from 5-phospho-alpha-D-ribose 1-diphosphate
Step 1 of 2: amidophosphoribosyltransferase (EC 2.4.2.14). Genes: purF (F0Q34_00885, A0A5B2TKN9)
  5-phospho-beta-D-ribosylamine + L-glutamate + diphosphate = 5-phospho-alpha-D-ribose 1-diphosphate + L-glutamine + H2O [RHEA:14905]
Step 2 of 2: phosphoribosylamine--glycine ligase (EC 6.3.4.13). Genes: purD (F0Q34_10875, A0A5B2TG86)
  5-phospho-beta-D-ribosylamine + glycine + ATP = N(1)-(5-phospho-beta-D-ribosyl)glycinamide + ADP + phosphate + H(+) [RHEA:17453]

Sub-pathway: N(2)-formyl-N(1)-(5-phospho-D-ribosyl)glycinamide from N(1)-(5-phospho-D-ribosyl)glycinamide (10-formyl THF route)
Step 1 of 1: phosphoribosylglycinamide formyltransferase 1 (EC 2.1.2.2). Genes: purN (F0Q34_03800, A0A5B2TK35)
  N(1)-(5-phospho-beta-D-ribosyl)glycinamide + (6R)-10-formyltetrahydrofolate = N(2)-formyl-N(1)-(5-phospho-beta-D-ribosyl)glycinamide + (6S)-5,6,7,8-tetrahydrofolate + H(+) [RHEA:15053]

Sub-pathway: 5-amino-1-(5-phospho-D-ribosyl)imidazole from N(2)-formyl-N(1)-(5-phospho-D-ribosyl)glycinamide
Step 1 of 2: phosphoribosylformylglycinamidine synthase (EC 6.3.5.3). Genes: purS (F0Q34_11780, A0A5B2TFL9), purL (F0Q34_11825, A0A5B2THP2)
  N(2)-formyl-N(1)-(5-phospho-beta-D-ribosyl)glycinamide + L-glutamine + ATP + H2O = 2-formamido-N(1)-(5-O-phospho-beta-D-ribosyl)acetamidine + L-glutamate + ADP + phosphate + H(+) [RHEA:17129]
Step 1 of 2: phosphoribosylformylglycinamidine synthase (EC 6.3.5.3); glutaminase (EC 3.5.1.2). Genes: purQ (F0Q34_11790, A0A5B2TGQ6)
  N(2)-formyl-N(1)-(5-phospho-beta-D-ribosyl)glycinamide + L-glutamine + ATP + H2O = 2-formamido-N(1)-(5-O-phospho-beta-D-ribosyl)acetamidine + L-glutamate + ADP + phosphate + H(+) [RHEA:17129]
  L-glutamine + H2O = L-glutamate + NH4(+) [RHEA:15889]
Step 2 of 2: phosphoribosylformylglycinamidine cyclo-ligase (EC 6.3.3.1). Genes: purM (F0Q34_03805, A0A5B2TK19)
  2-formamido-N(1)-(5-O-phospho-beta-D-ribosyl)acetamidine + ATP = 5-amino-1-(5-phospho-beta-D-ribosyl)imidazole + ADP + phosphate + H(+) [RHEA:23032]

Sub-pathway: 5-amino-1-(5-phospho-D-ribosyl)imidazole-4-carboxylate from 5-amino-1-(5-phospho-D-ribosyl)imidazole (N5-CAIR route)
Step 1 of 2: 5-(carboxyamino)imidazole ribonucleotide synthase (EC 6.3.4.18). Genes: purK (F0Q34_18535, A0A5B2TB77)
  5-amino-1-(5-phospho-beta-D-ribosyl)imidazole + hydrogencarbonate + ATP = 5-carboxyamino-1-(5-phospho-D-ribosyl)imidazole + ADP + phosphate + 2 H(+) [RHEA:19317]
Step 2 of 2: 5-(carboxyamino)imidazole ribonucleotide mutase (EC 5.4.99.18). Genes: purE (F0Q34_18530, A0A5B2TB95)
  5-carboxyamino-1-(5-phospho-D-ribosyl)imidazole + H(+) = 5-amino-1-(5-phospho-D-ribosyl)imidazole-4-carboxylate [RHEA:13193]

Sub-pathway: 5-amino-1-(5-phospho-D-ribosyl)imidazole-4-carboxamide from 5-amino-1-(5-phospho-D-ribosyl)imidazole-4-carboxylate
Step 1 of 2: phosphoribosylaminoimidazolesuccinocarboxamide synthase (EC 6.3.2.6). Genes: purC (F0Q34_20090, A0A5B2TBK0), purC (F0Q34_11775, A0A5B2TFN7)
  5-amino-1-(5-phospho-D-ribosyl)imidazole-4-carboxylate + L-aspartate + ATP = (2S)-2-[5-amino-1-(5-phospho-beta-D-ribosyl)imidazole-4-carboxamido]succinate + ADP + phosphate + 2 H(+) [RHEA:22628]
Step 2 of 2: adenylosuccinate lyase (EC 4.3.2.2). Genes: F0Q34_03680 (A0A5B2TKR9)
  N(6)-(1,2-dicarboxyethyl)-AMP = fumarate + AMP [RHEA:16853]
  (2S)-2-[5-amino-1-(5-phospho-beta-D-ribosyl)imidazole-4-carboxamido]succinate = 5-amino-1-(5-phospho-beta-D-ribosyl)imidazole-4-carboxamide + fumarate [RHEA:23920]

Sub-pathway: formate from 10-formyl-5,6,7,8-tetrahydrofolate
Step 1 of 1: formyltetrahydrofolate deformylase (EC 3.5.1.10). Genes: purU (F0Q34_12965, A0A5B2TDR9)
  (6R)-10-formyltetrahydrofolate + H2O = (6S)-5,6,7,8-tetrahydrofolate + formate + H(+) [RHEA:19833]
